A KEGG organism pathway
Organism: Brevundimonas vancanneytii (Prokaryotes > Bacteria > Alphaproteobacteria > Brevundimonas)
The steps and any description are KEGG's general ones. This genome's genes are matched to them by orthology.

Reaction sequence 1 (genes listed for only part of it)
1) Acetyl-CoA <=> Acetoacetyl-CoA. 2 Acetyl-CoA <=> CoA + Acetoacetyl-CoA (R00238, EC 2.3.1.9). Catalysed by acetyl-CoA C-acetyltransferase: fadA_1 (NCTC9239_00072), phbA_1 (NCTC9239_00894), thlA_1 (NCTC9239_00895), fadA_2 (NCTC9239_02207), NCTC9239_02321, phbA_2 (NCTC9239_02322), phbA_3 (NCTC9239_02827), phbA_4 (NCTC9239_02829).
2) Acetoacetyl-CoA + Acetyl-CoA => (S)-3-Hydroxy-3-methylglutaryl-CoA. Reaction R01978. No gene is listed for this step.
3) (S)-3-Hydroxy-3-methylglutaryl-CoA => Acetoacetate + Acetyl-CoA. (S)-3-Hydroxy-3-methylglutaryl-CoA <=> Acetyl-CoA + Acetoacetate (R01360, EC 4.1.3.4). Catalysed by hydroxymethylglutaryl-CoA lyase: yngG (NCTC9239_02835).
4) Acetoacetate <=> (R)-3-Hydroxybutanoate. (R)-3-Hydroxybutanoate + NAD+ <=> Acetoacetate + NADH + H+ (R01361, EC 1.1.1.30). Catalysed by 3-hydroxybutyrate dehydrogenase: bdhA (NCTC9239_01686).
5) From the product of step 3: Acetoacetate => Acetone. Reaction R01366. No gene is listed for this step.

Further reactions
Succinate semialdehyde => Succinate. Succinate semialdehyde + NAD+ + H2O <=> Succinate + NADH + H+ (R00713, EC 1.2.1.16). Catalysed by succinate-semialdehyde dehydrogenase / glutarate-semialdehyde dehydrogenase: gabD (NCTC9239_00490).
Succinate semialdehyde => Succinate. Succinate semialdehyde + NADP+ + H2O <=> Succinate + NADPH + H+ (R00714, EC 1.2.1.16, 1.2.1.79). Catalysed by succinate-semialdehyde dehydrogenase / glutarate-semialdehyde dehydrogenase: gabD.
Acetoacetate <=> Acetoacetyl-CoA. Succinyl-CoA + Acetoacetate <=> Succinate + Acetoacetyl-CoA (R00410, EC 2.8.3.5). Catalysed by 3-oxoacid CoA-transferase subunit A: scoA_1 (NCTC9239_00915), scoA_2 (NCTC9239_03018); 3-oxoacid CoA-transferase subunit B: scoB_1 (NCTC9239_00913), scoB_2 (NCTC9239_03019).
Succinate <=> Fumarate. Quinone + Succinate <=> Hydroquinone + Fumarate (R02164, EC 1.3.5.1). Catalysed by succinate dehydrogenase flavoprotein subunit: sdhA (NCTC9239_03358); succinate dehydrogenase iron-sulfur subunit: sdhB (NCTC9239_03357); succinate dehydrogenase cytochrome b subunit: NCTC9239_03360; succinate dehydrogenase membrane anchor subunit: NCTC9239_03359.
Pyruvate => (S)-2-Acetolactate. (S)-2-Acetolactate + CO2 <=> 2 Pyruvate (R00226, EC 2.2.1.6). Catalysed by acetolactate synthase I/II/III large subunit: ilvG_1 (NCTC9239_00289), ilvG_2 (NCTC9239_03071).
Butanoyl-CoA => Crotonoyl-CoA. Butanoyl-CoA + FAD <=> FADH2 + Crotonoyl-CoA (R01175, EC 1.3.8.1). Catalysed by butyryl-CoA dehydrogenase: NCTC9239_02345.
Crotonoyl-CoA <=> (S)-3-Hydroxybutanoyl-CoA. (S)-3-Hydroxybutanoyl-CoA <=> Crotonoyl-CoA + H2O (R03026, EC 4.2.1.17). Catalysed by 3-hydroxyacyl-CoA dehydrogenase / enoyl-CoA hydratase / 3-hydroxybutyryl-CoA epimerase: fadJ (NCTC9239_00071).
(S)-3-Hydroxybutanoyl-CoA <=> Acetoacetyl-CoA. (S)-3-Hydroxybutanoyl-CoA + NAD+ <=> Acetoacetyl-CoA + NADH + H+ (R01975, EC 1.1.1.35). Catalysed by 3-hydroxyacyl-CoA dehydrogenase / enoyl-CoA hydratase / 3-hydroxybutyryl-CoA epimerase: fadJ.
(S)-3-Hydroxybutanoyl-CoA <=> Acetoacetyl-CoA. (S)-3-Hydroxybutanoyl-CoA + NADP+ <=> Acetoacetyl-CoA + NADPH + H+ (R01976, EC 1.1.1.157). Catalysed by 3-hydroxybutyryl-CoA dehydrogenase: paaH (NCTC9239_02589), fadB2 (NCTC9239_03090).
(S)-3-Hydroxybutanoyl-CoA <=> (R)-3-Hydroxybutanoyl-CoA (R03276, EC 5.1.2.3). Catalysed by 3-hydroxyacyl-CoA dehydrogenase / enoyl-CoA hydratase / 3-hydroxybutyryl-CoA epimerase: fadJ.
(R)-3-Hydroxybutanoyl-CoA <=> Acetoacetyl-CoA. (R)-3-Hydroxybutanoyl-CoA + NADP+ <=> Acetoacetyl-CoA + NADPH + H+ (R01977, EC 1.1.1.36). Catalysed by acetoacetyl-CoA reductase: fabG_7 (NCTC9239_02768).
(R)-3-Hydroxybutanoyl-CoA <=> Crotonoyl-CoA. (R)-3-Hydroxybutanoyl-CoA <=> Crotonoyl-CoA + H2O (R03027, EC 4.2.1.55). Catalysed by 3-hydroxybutyryl-CoA dehydratase: phaJ (NCTC9239_00561).
(R)-3-Hydroxybutanoyl-CoA <=> Poly-beta-hydroxybutyrate. n (R)-3-Hydroxybutanoyl-CoA <=> Poly-beta-hydroxybutyrate + n CoA (R04254, EC 2.3.1.304). Catalysed by poly[(R)-3-hydroxyalkanoate] polymerase subunit PhaC: phbC (NCTC9239_01227).
Poly-beta-hydroxybutyrate <=> (R)-3-((R)-3-Hydroxybutanoyloxy)butanoate. Poly-beta-hydroxybutyrate + H2O <=> Poly[(R)-3-hydroxybutanoate]x + (R)-3-((R)-3-Hydroxybutanoyloxy)butanoate (R05118, EC 3.1.1.75). Catalysed by poly(3-hydroxybutyrate) depolymerase: NCTC9239_03117.
Succinyl-CoA <=> Succinate. Succinyl-CoA + Acetate <=> Acetyl-CoA + Succinate (R10343, EC 2.8.3.18). Catalysed by succinyl-CoA:acetate CoA-transferase: scpC_1 (NCTC9239_01201).

This pathway is Butanoate metabolism - Brevundimonas vancanneytii.
KEGG pathway bvy00650
Class: Metabolism > Carbohydrate metabolism
